Organism: Gallus gallus

Inferred computationally, by protein orthology, from the curated human pathway; names of forms and residue numbers follow that pathway's proteins.

Steps in order:

(1) Binding of PIK3 regulatory alpha subunit to GRB2:GAB1
Inputs: GRB2:GAB1 + PIK3R1
Outputs: GRB2:GAB1:PIK3R1
Takes place in: cytosol
Where:
  GRB2:GAB1 = complex of GAB1, GRB2-1
  GRB2:GAB1:PIK3R1 = complex of GRB2:GAB1, PIK3R1
Evidence (PubMed): 11606067
Follows, from another pathway: Binding of GRB2 to GAB1
Next: step 2, step 5
Leads on, in another pathway, to: Activated FGFR3:p-FRS2 binds GRB2:GAB1:PIK3R1; Activated FGFR3:p-FRS2:p-PPTN11 binds GRB2:GAB1:PI3KR1; Activated FGFR2:p-FRS2 binds GRB2:GAB1:PIK3R1; Activated FGFR4:p-FRS2:p-PPTN11 binds GRB2:GAB1:PI3KR1; Activated FGFR2:p-FRS2:p-PPTN11 binds GRB2:GAB1:PI3KR1; Activated FGFR4:p-FRS2 binds GRB2:GAB1:PIK3R1

(2) Activated FGFR1:p-FRS2:p-PPTN11 binds GRB2:GAB1:PI3KR1
Inputs: Activated FGFR1:p-FRS2:p-PTPN11 [plasma membrane] + GRB2:GAB1:PIK3R1 [cytosol]
Outputs: Activated FGFR:p-FRS2:p-PTPN11:GRB2:GAB1:PIK3R1 [plasma membrane]
Where:
  Activated FGFR1:p-FRS2:p-PTPN11 = complex of p-Y542,Y580-PTPN11, Activated FGFR1:p-FRS2
  p-Y542,Y580-PTPN11: with O4'-phospho-L-tyrosine at 542, O4'-phospho-L-tyrosine at 580
  Activated FGFR1:p-FRS2 = complex of phospho-FRS2(1-508) {O4'-phospho-L-tyrosine at 436, O4'-phospho-L-tyrosine at 196, O4'-phospho-L-tyrosine at 306, O4'-phospho-L-tyrosine at 349, O4'-phospho-L-tyrosine at 392, O4'-phospho-L-tyrosine at 471}, Activated FGFR1
  Activated FGFR1 = any of Activated FGFR1b homodimer, Activated FGFR1c homodimer, Activated FGFR1c bound to FGF23:Klotho
  Activated FGFR1b homodimer = complex of HS, p-8Y-FGFR1b dimer, 2 FGFR1b-binding FGFs
  HS = heparan sulfate
  p-8Y-FGFR1b dimer = complex of 2 p-8Y-FGFR1b (FGFR1)
  p-8Y-FGFR1b (FGFR1): with O4'-phospho-L-tyrosine at 463, O4'-phospho-L-tyrosine at 583, O4'-phospho-L-tyrosine at 585, O4'-phospho-L-tyrosine at 653, O4'-phospho-L-tyrosine at 654, O4'-phospho-L-tyrosine at 730, O4'-phospho-L-tyrosine at 766, O4'-phospho-L-tyrosine at 776
  FGFR1b-binding FGFs = any of FGF1, FGF2(143-288), FGF3, FGF10, FGF22
  Activated FGFR1c homodimer = complex of HS, 2 p-8Y-FGFR1c (FGFR1), 2 FGFR1c-binding FGFs
  p-8Y-FGFR1c (FGFR1): with O4'-phospho-L-tyrosine at 463, O4'-phospho-L-tyrosine at 583, O4'-phospho-L-tyrosine at 585, O4'-phospho-L-tyrosine at 653, O4'-phospho-L-tyrosine at 654, O4'-phospho-L-tyrosine at 730, O4'-phospho-L-tyrosine at 766, O4'-phospho-L-tyrosine at 776
  FGFR1c-binding FGFs = any of FGF1, FGF2(143-288), FGF4(31-206), FGF5-1, FGF8-1, FGF9, FGF20, GalNAc-T178-FGF23(25-251)
  GalNAc-T178-FGF23(25-251): with O-(N-acetylamino)galactosyl-L-threonine at 178
  Activated FGFR1c bound to FGF23:Klotho = complex of HS, 2 p-8Y-FGFR1c (FGFR1), 2 Klotho bound to FGF23
  Klotho bound to FGF23 = complex of FGF23(25-251), Klotho homodimer
  Klotho homodimer = complex of 2 Klotho
  Klotho = any of Membrane-bound Klotho homodimer, Secreted Klotho homodimer
  Membrane-bound Klotho homodimer = complex of 2 KL-1
  Secreted Klotho homodimer = complex of 2 KL-2
  Activated FGFR:p-FRS2:p-PTPN11:GRB2:GAB1:PIK3R1 = complex of Activated FGFR1:p-FRS2:p-PTPN11, GRB2:GAB1:PIK3R1
Evidence (PubMed): 9299490, 9632781, 11353842, 9045692
Next: step 3

(3) Activated FGFR1:p-FRS2:p-PPTN11:GRB2:GAB1:PIK3R1 binds PIK3CA
Inputs: PIK3CA [cytosol] + Activated FGFR:p-FRS2:p-PTPN11:GRB2:GAB1:PIK3R1 [plasma membrane]
Outputs: Activated FGFR1:p-FRS2:p-PTPN11:GRB2:GAB1:PI3K [plasma membrane]
Where:
  Activated FGFR1:p-FRS2:p-PTPN11:GRB2:GAB1:PI3K = complex of PIK3CA, Activated FGFR:p-FRS2:p-PTPN11:GRB2:GAB1:PIK3R1
Evidence (PubMed): 10648629, 19805105, 11606067, 21827948, 11353842, 15863030
Next: step 4
Leads on, in another pathway, to: PI3K phosphorylates PIP2 to PIP3

(4) FGFR1- and PTPN11- associated PI3K phosphorylates PIP2 to PIP3
Inputs: ATP [cytosol] + PIP2 [plasma membrane]
Outputs: ADP [cytosol] + PIP3 [plasma membrane]
Catalyst: Activated FGFR1:p-FRS2:p-PTPN11:GRB2:GAB1:PI3K [plasma membrane], 1-phosphatidylinositol-4,5-bisphosphate 3-kinase activity (EC 2.7.1.153)
Where:
  PIP2 = 1-phosphatidyl-1D-myo-inositol 4,5-bisphosphate(5-)
  PIP3 = 1-phosphatidyl-1D-myo-inositol 3,4,5-trisphosphate(7-)
Evidence (PubMed): 11353842, 15863030

(5) Activated FGFR1:p-FRS2 binds GRB2:GAB1:PIK3R1
Inputs: GRB2:GAB1:PIK3R1 [cytosol] + Activated FGFR1:p-FRS2 [plasma membrane]
Outputs: Activated FGFR1:p-FRS2:GRB2:GAB1:PIK3R1 [plasma membrane]
Where:
  Activated FGFR1:p-FRS2:GRB2:GAB1:PIK3R1 = complex of GRB2:GAB1:PIK3R1, Activated FGFR1:p-FRS2
Evidence (PubMed): 14534538, 9632781, 11353842, 9182757
Follows, from another pathway: Activated FGFR1 phosphorylates FRS2
Next: step 6

(6) Activated FGFR1:p-FRS2:GRB2:GAB1:PI3KR1 binds PIK3CA
Inputs: PIK3CA [cytosol] + Activated FGFR1:p-FRS2:GRB2:GAB1:PIK3R1 [plasma membrane]
Outputs: Activated FGFR1:p-FRS2:GRB2:GAB1:PI3K [plasma membrane]
Where:
  Activated FGFR1:p-FRS2:GRB2:GAB1:PI3K = complex of PIK3CA, Activated FGFR1:p-FRS2:GRB2:GAB1:PIK3R1
Evidence (PubMed): 10648629, 19805105, 11606067, 21827948, 11353842, 15863030
Next: step 7
Leads on, in another pathway, to: PI3K phosphorylates PIP2 to PIP3

(7) FGFR1-associated PI3K phosphorylates PIP2 to PIP3
Inputs: ATP [cytosol] + PIP2 [plasma membrane]
Outputs: ADP [cytosol] + PIP3 [plasma membrane]
Catalyst: Activated FGFR1:p-FRS2:GRB2:GAB1:PI3K [plasma membrane], 1-phosphatidylinositol-4,5-bisphosphate 3-kinase activity (EC 2.7.1.153)
Evidence (PubMed): 11353842

Genes (19): FGF1, FGF10, FGF2, FGF20, FGF22, FGF23, FGF3, FGF4, FGF5, FGF8, FGF9, FGFR1, FRS2, GAB1, GRB2, KL, PIK3CA, PIK3R1, PTPN11

Pathway: PI-3K cascade:FGFR1
Reactome R-GGA-5654689

Parent pathway: Downstream signaling of activated FGFR1

Evidence (PubMed): 12558974, 10918587, 11057895, 12089343, 15863030